S-methyl-5-thio-α-D-ribose 1-phosphate degradation I

Organism: Hordeum vulgare subsp. vulgare
Source: BarleyCyc enzyme list, placed on PMN pathways by enzyme name (computationally predicted pathway/genome database)

Identifier: PWY-4361
Pathway class: S-methyl-5-thio-α-D-ribose 1-phosphate Degradation
Part of: L-methionine salvage cycle II (plants)
Linked pathways: S-methyl-5-thio-α-D-ribose 1-phosphate -> S-methyl-5'-thioadenosine degradation II; L-methionine -> S-adenosyl-L-methionine biosynthesis

Summary (from the reference record of this pathway):
General Background Polyamines, organic molecules with multiple amino groups, are critical for proper regulation of the cell cycle, and are synthesized in large amounts in rapidly growing cells. During polyamine synthesis L-methionine is consumed through the utilization of S-adenosyl-L-methionine (SAM), in a reaction that releases S-methyl-5'-thioadenosine (MTA) (see the pathway spermidine biosynthesis I for an example). MTA is a strong inhibitor of polyamine biosynthesis and transmethylation reactions, and its concentration is tightly regulated. This control is achieved through the methionine salvage I (bacteria and plants) pathway, where MTA is recycled through a series of reactions that convert its 5-methylthio-D-ribose moiety to L-methionine. About This Pathway The methionine salvage pathway is found in a wide variety of organisms, including bacteria, protozoa, plants and mammals. It has been partially characterized for a number of organisms, including rat [PMID 7852397, 7068632, 7007366], plants, yeast [PMID 3906034], bacteria and protozal parasites [PMID 8585735, 11443076]. The best characterized pathway is from the Gram-negative bacterium Klebsiella pneumoniae [PMID 8694776, 11371200, 9880484, 7852397, 8227039]. However, the initial steps of the methionine salvage pathway, between S-methyl-5'-thioadenosine (MTA) and 5-methylthioribulose-1-phosphate (MTRP), are different between microorganisms (such as the bacteria Klebsiella pneumoniae [PMID 8694776] and Bacillus subtilis [PMID 12022921]), protozoa (such as Giardia intestinalis and Plasmodium falciparum [PMID 2854458]) and mammalian cells. This pathway shows the methionine salvage pathway utilized by most bacteria. In all cases, MTRP is subsequently recycled to L-methionine by the same route. This metabolic differences in the first step of the pathway are being exploited for developing new drugs targeted against pathogenic microorganisms that utilize the MTA nucleosidase-MTR kinase pathway [PMID 2854458, 2153115, 1929327]. MTRP is coverted to 5-(methylthio)-2,3-dioxopentyl phosphate by the extraction of a water molecule, and the later is converted to 1,2-dihydroxy-5-(methylthio)pent-1-en-3-one by the enzyme 2,3-diketo-5-methylthiopentyl-1-phosphate enolase, which at least in some strains, such as Bacillus subtilis, is a member of the RubisCO protein family [PMID 17352497]. 1,2-dihydroxy-5-(methylthio)pent-1-en-3-one can be oxidized to 2-oxo-4-methylthiobutanoate (KMTB) non-enzymatically in the presence of air [PMID 7852397]. However, in the cell this reaction is catalyzed by the enzyme acireductone dioxygenase [Ni(II)-requiring] [PMID 11371200, 9880484]. It is yet unknown whether the non-enzymatic reaction occurs in vivo [PMID 7852397]. 1,2-dihydroxy-5-(methylthio)pent-1-en-3-one can also be oxidized to formate and 3-S-methylmercaptopropionate, which is a shunt of the methionine salvage pathway (see methylthiopropionate biosynthesis) [PMID 11371200, 9880484, 7852397]. Interestingly, the two reactions are catalyzed by enzymes that share a common polypeptide sequence and differ only in the metal ion present. The Fe-ARD enzyme catalyzes the conversion to 2-oxo-4-methylthiobutanoate, while the Ni-ARD enzyme produces 3-S-methylmercaptopropionate [PMID 12022880]. The purpose of this off-pathway reaction is yet unknown; it may, however, provide a mechanism for regulating L-methionine levels in vivo [PMID 11371200]. This Pathway in Plants: In plants, this methionine recycling pathway is known as the MTA or Yang Cycle. While studying the production of ethylene in apple fruit tissue, Baur and Yang noted that, although methionine was in quantities sufficient for the production of ethylene only for a few hours, ethylene was being produced for months. Since no volatile sulfur was detected, it was postulated that it was recycled to replenish the methionine pool. It was later shown that the methylthio group of MTA was recycled to methionine via 5'-methylthioribose (MTR) and 5'-methylthioribose-1-phosphate (MTR-1-P). It was initially thought that this methylthio group was transferred to a four carbon acceptor molecule such as homoserine to regenerate methionine. Later studies however showed that in plants, like in yeast cells, rat liver and bacterial extracts, the ribose moiety of MTA was also incorporated into the 2-aminobutyrate moiety of methionine. In animals, MTA is also recycled to methionine but not through the production of MTR. Instead, MTA is phosphorolytically cleaved by MTA phosphorylase (EC 2.4.2.28) to yield MTR-1-P. Although the participation of α-keto-γ-methylthiobutyric acid (KMB) as an intermediate in the Yang Cycle has been demonstrated in avocado extracts, little is known of the exact nature of the intermediates involved in the rest of the cycle. Key Notes on the plant Enzymes: Few enzymes have been characterized in plants for this pathway, and even fewer have been characterized with nucleic and/or protein sequences. The section of the pathway from SAM to MTR is fairly well characterized with enzymes purified from several species: methionine-adenosyltransferases (SAM), ACC synthases, MTA nucleosidases and MTR kinases. The latter part of the pathway, leading to the formation of KMB, has proven elusive. The conversion of KMB to methionine appears to occur rapidly as KMB does not seem to accumulate in plants. Recently, an enzyme from rice catalyzing the Fe2+-acireductone dioxygenase step (EC 1.13.11.54) has been isolated. This enzyme appears to have a preference for Fe2+ rather than Ni2+ suggesting the enzyme might be involved mostly in the methionine salvage I (bacteria and plants) rather than the shunt pathway producing the cytotoxic compound 3-S-methylthiopropionate (methylthiopropionate biosynthesis) [PMID 16297065]. Review: [PMID 19946895]

Steps:
1. S-methyl-5-thio-α-D-ribose 1-phosphate => 5-(methylsulfanyl)-ribulose 1-phosphate (EC 5.3.1.23; 5.3.1.23-RXN)
   enzyme: 5-methylthioribose-1-phosphate isomerase, encoded by HORVU.MOREX.r3.4HG0345380
2. 5-(methylsulfanyl)-ribulose 1-phosphate => 5-(methylsulfanyl)-2,3-dioxopentyl 1-phosphate + H2O (EC 4.2.1.109; R145-RXN)
   enzyme: methylthioribulose-1-phosphate dehydratase, encoded by HORVU.MOREX.r3.5HG0446870, HORVU.MOREX.r3.3HG0232210
3. 5-(methylsulfanyl)-2,3-dioxopentyl 1-phosphate => H+ + 2-hydroxy-5-(methylsulfanyl)-3-oxopent-1-enyl 1-phosphate (EC 5.3.2.5; R82-RXN)
   no enzyme is linked to this step in the database
4. 2-hydroxy-5-(methylsulfanyl)-3-oxopent-1-enyl 1-phosphate + H2O => 1,2-dihydroxy-5-(methylsulfanyl)pent-1-en-3-one + phosphate (EC 3.1.3.87; R83-RXN)
   no enzyme is linked to this step in the database
5. 1,2-dihydroxy-5-(methylsulfanyl)pent-1-en-3-one + dioxygen => H+ + 4-(methylsulfanyl)-2-oxobutanoate + formate (EC 1.13.11.54; R147-RXN)
   enzyme: 1,2-dihydroxy-5-(methylthio)pent-1-en-3-one:oxygen oxidoreductase (formate-forming), encoded by HORVU.MOREX.r3.4HG0402160, HORVU.MOREX.r3.1HG0083970
6. 2-oxoglutaramate + L-methionine <=> L-glutamine + 4-(methylsulfanyl)-2-oxobutanoate (EC 2.6.1; RXN-15650)
   enzyme: 2-oxo-4-methylthiobutanoate-glutamine aminotransferase, encoded by HORVU.MOREX.r3.5HG0486070, HORVU.MOREX.r3.1HG0044640
7. 2-oxoglutaramate + H2O => 2-oxoglutarate + ammonium (EC 3.5.1.3, 3.5.1.111; RXN-13072)
   no enzyme is linked to this step in the database

Genes (7): HORVU.MOREX.r3.4HG0345380, HORVU.MOREX.r3.5HG0446870, HORVU.MOREX.r3.3HG0232210, HORVU.MOREX.r3.4HG0402160, HORVU.MOREX.r3.1HG0083970, HORVU.MOREX.r3.5HG0486070, HORVU.MOREX.r3.1HG0044640
